Protein translocation > mitochondrion > inner mitochondrion membrane TIM translocation system > component Pam18
Helianthus annuus, MapMan bin assignment (PLAZA 5.0)

Identifier: 23.2.3.2
Parent bin: Protein translocation > mitochondrion > inner mitochondrion membrane TIM translocation system

Genes assigned to this bin (4):
- HanXRQChr02g0051891
- HanXRQChr07g0200391
- HanXRQChr08g0214101
- HanXRQChr14g0440771
